Ubiquinone biosynthesis in Methylobacterium soli

Class: Cofactor biosynthesis. Proteins placed by automatic annotation (unreviewed entries).

Member: 4-hydroxybenzoate polyprenyltransferase (EC 2.5.1.39). Genes: ubiA (F6X53_03240, A0A6L3T3D1)
  all-trans-octaprenyl diphosphate + 4-hydroxybenzoate = 4-hydroxy-3-(all-trans-octaprenyl)benzoate + diphosphate [RHEA:27782]
Member: 2-methoxy-6-polyprenyl-1,4-benzoquinol methylase (EC 2.1.1.201); demethylmenaquinone methyltransferase (EC 2.1.1.163). Genes: ubiE (F6X53_07670, A0A6L3T249)
  a 2-methoxy-6-(all-trans-polyprenyl)benzene-1,4-diol + S-adenosyl-L-methionine = a 5-methoxy-2-methyl-3-(all-trans-polyprenyl)benzene-1,4-diol + S-adenosyl-L-homocysteine + H(+) [RHEA:28286]
  a 2-demethylmenaquinol + S-adenosyl-L-methionine = a menaquinol + S-adenosyl-L-homocysteine + H(+) [RHEA:42640]
Member: 3-demethylubiquinol 3-O-methyltransferase (EC 2.1.1.64); 2-polyprenyl-6-hydroxyphenol methylase (EC 2.1.1.222). Genes: ubiG (F6X53_29790, A0A6L3SP58)
  a 3-demethylubiquinol + S-adenosyl-L-methionine = a ubiquinol + S-adenosyl-L-homocysteine + H(+) [RHEA:44380]
  a 3-(all-trans-polyprenyl)benzene-1,2-diol + S-adenosyl-L-methionine = a 2-methoxy-6-(all-trans-polyprenyl)phenol + S-adenosyl-L-homocysteine + H(+) [RHEA:31411]
Other members. Genes: F6X53_16485 (A0A6L3SWN1), ubiB (F6X53_07675, A0A6L3T4I9), F6X53_07185 (A0A6L3T8P5)
